Pantothenate/CoA biosynthesis in Methanosalsum zhilinae DSM 4017

Genome GCF_000217995.1 (Euryarchaeota); 6 of 13 orthologous groups present.

- GadA, Aspartate 1-decarboxylase (COG0076; EC 4.1.1.11): MZHIL_RS10175 (WP_013899292.1, 383 aa)
  L-aspartate + H(+) = beta-alanine + CO2
- aPPS, Archaeal pantothenate synthetase (pantoate--beta-alanine ligase, ADP-forming) (COG1701; EC 6.3.2.44): MZHIL_RS02545 (WP_013897808.1, 262 aa)
  (R)-pantoate + beta-alanine + ATP = (R)-pantothenate + ADP + phosphate + H(+)
- PoK, Archaeal pantoate kinase (COG1829; EC 2.7.1.169): MZHIL_RS02540 (WP_013897807.1, 295 aa)
  (R)-pantoate + ATP = (R)-4-phosphopantoate + ADP + H(+)
- CoaBC, Phosphopantothenoylcysteine synthetase (COG0452; EC 4.1.1.36;EC 6.3.2.5): MZHIL_RS02535 (WP_013897806.1, 414 aa)
  N-[(R)-4-phosphopantothenoyl]-L-cysteine + H(+) = (R)-4'-phosphopantetheine + CO2; (R)-4'-phosphopantothenate + L-cysteine + CTP = N-[(R)-4-phosphopantothenoyl]-L-cysteine + CMP + diphosphate + H(+)
- CAB4, Phosphopantetheine adenylyltransferase (COG1019; EC 2.7.7.3): MZHIL_RS09700 (WP_013899202.1, 153 aa)
  (R)-4'-phosphopantetheine + ATP + H(+) = 3'-dephospho-CoA + diphosphate
- CoaE, Dephospho-CoA kinase (COG0237; EC 2.7.1.24): MZHIL_RS10095 (WP_013899277.1, 177 aa)
  3'-dephospho-CoA + ATP = ADP + CoA + H(+)
Not found in this genome: PanB (COG0413), PanE (COG1893), PanD (COG0853), PanC (COG0414), CoaA (COG1072), PanK (COG5146), CoaD (COG0669)
